Pathway: Bacterial secretion system - Maize bushy stunt phytoplasma
KEGG pathway mbp03070
Organism: Maize bushy stunt phytoplasma (Prokaryotes > Bacteria > Mycoplasmatota > Phytoplasma)
Projected from a reference pathway through KEGG orthologs, so not all of it need apply to this organism.
Class: Environmental Information Processing > Membrane transport

[Genes]
  secE (MBSPM3_v1c3270): protein translocase subunit SecE [K03073]
  secY (MBSPM3_v1c3630): preprotein translocase subunit SecY [K03076]
  yidC (MBSPM3_v1c3320): preprotein translocase subunit YidC [K03217]
  secA (MBSPM3_v1c2270): preprotein translocase subunit SecA [K03070; EC 7.4.2.8]
  ftsY (MBSPM3_v1c0830): signal recognition particle-docking protein [K03110]
  ffh (MBSPM3_v1c0840): signal recognition particle, subunit FFH/SRP54 [K03106; EC 3.6.5.4]
